Pathway figure: Electrocatalysis as an enabling technology for organic synthesis
Paper: Electrocatalysis as an enabling technology for organic synthesis. Luiz F. T. Novaes, et al. Chem Soc Rev. ;50(14):7941-8002. PMC8294342, F133

Caption: Resting E. coli as a chassis for microbial electrosynthesis: production of chiral alcohols. MtrA, STC and CymA: proteins of the electron transfer pathway in Shewanella oneidensis. MR-1, LbADH: An alcohol dehydrogenase from Lactobacillus brevis. The graphite anode generates O2 from water.
